Biotin metabolism - Radiobacillus kanasensis
KEGG pathway rax00780
Organism: Radiobacillus kanasensis (Prokaryotes > Bacteria > Bacilli > Radiobacillus)
The steps and any description are KEGG's general ones. This genome's genes are matched to them by orthology.
Class: Metabolism > Metabolism of cofactors and vitamins

Pimeloyl-ACP biosynthesis, BioC-BioH pathway, malonyl-ACP => pimeloyl-ACP (module M00572, partly present):
1) Malonyl-[acyl-carrier protein] => Malonyl-[acp] methyl ester. Reaction R09543. No gene is listed for this step.
2) Malonyl-[acp] methyl ester => 3-Ketoglutaryl-[acp] methyl ester. Malonyl-[acp] methyl ester + Malonyl-[acyl-carrier protein] <=> 3-Ketoglutaryl-[acp] methyl ester + CO2 + Acyl-carrier protein (R10115, EC 2.3.1.179). Catalysed by 3-oxoacyl-[acyl-carrier-protein] synthase II: fabF (KO561_06360), fabF (KO561_09910).
3) 3-Ketoglutaryl-[acp] methyl ester => 3-Hydroxyglutaryl-[acp] methyl ester. 3-Ketoglutaryl-[acp] methyl ester + NADPH + H+ <=> 3-Hydroxyglutaryl-[acp] methyl ester + NADP+ (R10116, EC 1.1.1.100). Catalysed by 3-oxoacyl-[acyl-carrier protein] reductase: fabG (KO561_08695), KO561_09235, KO561_06130.
4) 3-Hydroxyglutaryl-[acp] methyl ester => Enoylglutaryl-[acp] methyl ester. 3-Hydroxyglutaryl-[acp] methyl ester <=> Enoylglutaryl-[acp] methyl ester + H2O (R10117, EC 4.2.1.59). Catalysed by 3-hydroxyacyl-[acyl-carrier-protein] dehydratase: fabZ (KO561_17145).
5) Enoylglutaryl-[acp] methyl ester => Glutaryl-[acp] methyl ester. Enoylglutaryl-[acp] methyl ester + NADPH + H+ <=> Glutaryl-[acp] methyl ester + NADP+ (R10118, EC 1.3.1.10). Catalysed by enoyl-[acyl-carrier protein] reductase I: fabI (KO561_05070), fabI (KO561_06510).
6) Glutaryl-[acp] methyl ester => 3-Ketopimeloyl-[acp] methyl ester. Glutaryl-[acp] methyl ester + Malonyl-[acyl-carrier protein] <=> 3-Ketopimeloyl-[acp] methyl ester + CO2 + Acyl-carrier protein (R10119, EC 2.3.1.179). Catalysed by 3-oxoacyl-[acyl-carrier-protein] synthase II: fabF.
7) 3-Ketopimeloyl-[acp] methyl ester => 3-Hydroxypimeloyl-[acp] methyl ester. 3-Ketopimeloyl-[acp] methyl ester + NADPH + H+ <=> 3-Hydroxypimeloyl-[acp] methyl ester + NADP+ (R10120, EC 1.1.1.100). Catalysed by 3-oxoacyl-[acyl-carrier protein] reductase: fabG, KO561_09235, KO561_06130.
8) 3-Hydroxypimeloyl-[acp] methyl ester => Enoylpimeloyl-[acp] methyl ester. 3-Hydroxypimeloyl-[acp] methyl ester <=> Enoylpimeloyl-[acp] methyl ester + H2O (R10121, EC 4.2.1.59). Catalysed by 3-hydroxyacyl-[acyl-carrier-protein] dehydratase: fabZ.
9) Enoylpimeloyl-[acp] methyl ester => Pimeloyl-[acyl-carrier protein] methyl ester. Enoylpimeloyl-[acp] methyl ester + NADPH + H+ <=> Pimeloyl-[acyl-carrier protein] methyl ester + NADP+ (R10122, EC 1.3.1.10). Catalysed by enoyl-[acyl-carrier protein] reductase I: fabI.
10) Pimeloyl-[acyl-carrier protein] methyl ester => Pimeloyl-[acyl-carrier protein]. Reaction R09725. No gene is listed for this step.

Further reactions:
* 7,8-Diaminononanoate => Dethiobiotin. ATP + 7,8-Diaminononanoate + CO2 <=> ADP + Orthophosphate + Dethiobiotin (R03182, EC 6.3.3.3). Catalysed by dethiobiotin synthetase: bioD (KO561_04545).
* 8-Amino-7-(carboxyamino)nonanoate => Dethiobiotin. 8-Amino-7-(carboxyamino)nonanoate + ATP <=> Dethiobiotin + ADP + Orthophosphate (R12934, EC 6.3.3.3). Catalysed by dethiobiotin synthetase: bioD.
* Biotin => Biotinyl-5'-AMP. ATP + Biotin <=> Diphosphate + Biotinyl-5'-AMP (R01074, EC 6.3.4.15). Catalysed by BirA family transcriptional regulator, biotin operon repressor / biotin---[acetyl-CoA-carboxylase] ligase: KO561_10225.
* Biotinyl-5'-AMP => Holo-[carboxylase]. Biotinyl-5'-AMP + Apo-[carboxylase] <=> AMP + Holo-[carboxylase] (R05145, EC 6.3.4.15). Catalysed by BirA family transcriptional regulator, biotin operon repressor / biotin---[acetyl-CoA-carboxylase] ligase: KO561_10225.
